Transport in Rhizobium oryzae CGMCC 1 7048
Subsystem of EMBL GEMs Rhizobium oryzae CGMCC 1 7048, a genome-scale metabolic model of Rhizobium oryzae CGMCC 1 7048. It holds 78 reactions and 106 genes.
The model file names no subsystems; reactions are grouped by the subsystem or pathway that their identifiers have in BiGG, VMH, KEGG or MetaCyc, so a group may be only a fragment of its pathway.

- H+ [extracellular space] + 2-Phosphoglycolate [extracellular space] <=> 2-Phosphoglycolate [cytosol] + H+ [cytosol]. 2 Phosphoglycolate transport inout via proton symport, no gene assigned.
- 3'-AMP [extracellular space] + H+ [extracellular space] <=> H+ [cytosol] + 3'-AMP [cytosol]. 3  AMP transport inout via proton symport, no gene assigned.
- 3'-cmp [extracellular space] + H+ [extracellular space] <=> H+ [cytosol] + 3'-cmp [cytosol]. 3  CMP transport in via proton symport, no gene assigned.
- 3'-GMP [extracellular space] + H+ [extracellular space] <=> H+ [cytosol] + 3'-GMP [cytosol]. Guanosine 3  phsophate transport inout via proton symport, no gene assigned.
- 3'-UMP [extracellular space] + H+ [extracellular space] <=> H+ [cytosol] + 3'-UMP [cytosol]. 3  UMP transport in via proton symport, no gene assigned.
- 4-Hydroxy-L-threonine [extracellular space] <=> 4-Hydroxy-L-threonine [periplasm]. 4-hydroxy-L-threonine transport, encoded by WP_075628173.1.
- ATP [cytosol] + H2O [cytosol] + L-Alanine [extracellular space] => ADP [cytosol] + L-Alanine [cytosol] + H+ [cytosol] + Phosphate [cytosol]. L-alanine transport via ABC system, encoded by WP_075625660.1 and WP_075625662.1 and WP_075627093.1 and WP_075629667.1 and WP_092742565.1.
- ATP [cytosol] + H2O [cytosol] + L-Arabinose [extracellular space] => ADP [cytosol] + L-Arabinose [cytosol] + H+ [cytosol] + Phosphate [cytosol]. L-arabinose transport via ABC system (EC 3.6.3.17), encoded by WP_075626069.1 and WP_075629610.1 and WP_075629763.1.
- L-Asparagine [extracellular space] + H+ [extracellular space] <=> L-Asparagine [cytosol] + H+ [cytosol]. L asparagine reversible transport via proton symport, no gene assigned.
- ATP [cytosol] + H2O [cytosol] + Butanesulfonate [extracellular space] => ADP [cytosol] + H+ [cytosol] + Phosphate [cytosol] + Butanesulfonate [cytosol]. Butanesulfonate transport via ABC system, no gene assigned.
- Calcium [cytosol] + H+ [extracellular space] <=> H+ [cytosol] + Calcium [extracellular space]. Calcium transport inout via proton antiporter, encoded by WP_075629596.1.
- Cadmium [cytosol] + H+ [extracellular space] + Potassium [extracellular space] => H+ [cytosol] + Potassium [cytosol] + Cadmium [extracellular space]. Cadminum transport out via antiport, no gene assigned.
- ATP [cytosol] + H2O [cytosol] + Choline sulfate [extracellular space] => ADP [cytosol] + H+ [cytosol] + Phosphate [cytosol] + Choline sulfate [cytosol]. Choline sulfate transport in via ABC system, no gene assigned.
- Citrate [extracellular space] + H+ [extracellular space] + Nickel [extracellular space] => Citrate [cytosol] + H+ [cytosol] + Nickel [cytosol]. Citrate transport in via Ni complex, no gene assigned.
- H+ [extracellular space] + Chromate [cytosol] => H+ [cytosol] + Chromate [extracellular space]. Chromate transport out via proton antiport, no gene assigned.
- ATP [cytosol] + Cu2+ [cytosol] + H2O [cytosol] => ADP [cytosol] + H+ [cytosol] + Phosphate [cytosol] + Cu2+ [extracellular space]. Copper export via ATPase (EC 3.6.3.4), encoded by WP_083639339.1.
- H+ [extracellular space] + Dextrin [extracellular space] => H+ [cytosol] + Dextrin [cytosol]. Dextrin transport in via proton symport, no gene assigned.
- 1-deoxy-D-xylulose [extracellular space] <=> 1-deoxy-D-xylulose [periplasm]. 1-deoxy-d-xyluose transport, encoded by WP_075628173.1.
- Ethanolamine [extracellular space] + H+ [extracellular space] => Ethanolamine [cytosol] + H+ [cytosol]. Ethanolamine transport inout via proton symport, encoded by WP_075626657.1.
- ATP [cytosol] + H2O [cytosol] + Ethanesulfonate [extracellular space] => ADP [cytosol] + H+ [cytosol] + Phosphate [cytosol] + Ethanesulfonate [cytosol]. Ethanesulfonate transport via ABC system, no gene assigned.
- ATP [cytosol] + H2O [cytosol] + Fe2+ [extracellular space] => ADP [cytosol] + Fe2+ [cytosol] + H+ [cytosol] + Phosphate [cytosol]. Iron (II) transport via ABC system, encoded by WP_075627495.1.
- Fe3+ [extracellular space] => Fe3+ [cytosol]. Ferric iron uptake, plasma membrane, no gene assigned.
- Phosphoenolpyruvate [cytosol] + D-Fructose [extracellular space] => D-Fructose 1-phosphate [cytosol] + Pyruvate [cytosol]. D-fructose transport via PEP:Pyr PTS, encoded by WP_075628568.1 or (WP_075625923.1 and WP_075627450.1 and WP_075628568.1).
- ATP [cytosol] + H2O [cytosol] + D-Galactose [extracellular space] => ADP [cytosol] + D-Galactose [cytosol] + H+ [cytosol] + Phosphate [cytosol]. D-galactose transport via ABC system (EC 3.6.3.17), encoded by WP_075628548.1 or (WP_075625544.1 and WP_075626118.1 and WP_075626120.1) or (WP_075628548.1 and WP_075628549.1 and WP_075628550.1).
- D-Galactonate [extracellular space] + H+ [extracellular space] <=> D-Galactonate [cytosol] + H+ [cytosol]. D-galactonate transport via proton symport, reversible, no gene assigned.
- D-Galactose [extracellular space] + H+ [extracellular space] => D-Galactose [cytosol] + H+ [cytosol]. D galactose transport in via proton symport, encoded by WP_075628804.1 or WP_092742781.1.
- ATP [cytosol] + H2O [cytosol] + D-Glucose [extracellular space] => ADP [cytosol] + D-Glucose [cytosol] + H+ [cytosol] + Phosphate [cytosol]. D-glucose transport via ABC system (EC 3.6.3.17), encoded by (WP_075625544.1 and WP_075626118.1 and WP_075626120.1) or (WP_075626284.1 and WP_075629792.1 and WP_075629793.1).
- ATP [cytosol] + H2O [cytosol] + L-Glutamine [extracellular space] => ADP [cytosol] + L-Glutamine [cytosol] + H+ [cytosol] + Phosphate [cytosol]. L-glutamine transport via ABC system (EC 3.6.3.21), encoded by WP_075627309.1 and WP_075627310.1 and WP_075627870.1.
- ATP [cytosol] + H2O [cytosol] + L-Glutamate [extracellular space] => ADP [cytosol] + L-Glutamate [cytosol] + H+ [cytosol] + Phosphate [cytosol]. L-glutamate transport via ABC system (EC 3.6.3.21), encoded by WP_075627870.1 and WP_075629820.1.
- ATP [cytosol] + H2O [cytosol] + Beta-1,3/1,4-glucan (Barley, n=6, Glc beta1->3,4 Glc) [extracellular space] => ADP [cytosol] + H+ [cytosol] + Phosphate [cytosol] + Beta-1,3/1,4-glucan (Barley, n=6, Glc beta1->3,4 Glc) [cytosol]. Glucan transport via ATP transporter, no gene assigned.
- ATP [cytosol] + H2O [cytosol] + Beta-1,3/1,4-glucan (Barley, n=4, Glc beta1->3,4 Glc) [extracellular space] => ADP [cytosol] + H+ [cytosol] + Phosphate [cytosol] + Beta-1,3/1,4-glucan (Barley, n=4, Glc beta1->3,4 Glc) [cytosol]. Glucan transport via ATP transporter, no gene assigned.
- ATP [cytosol] + H2O [cytosol] + Glycine [periplasm] => ADP [cytosol] + Glycine [cytosol] + H+ [cytosol] + Phosphate [cytosol]. Glycine transport via ABC system, encoded by (WP_075627804.1 and WP_075627805.1 and WP_075627806.1 and WP_083639444.1) or (WP_075629702.1 and WP_075629703.1 and WP_075629704.1 and WP_075629709.1 and WP_092742565.1).
- Glycine betaine [extracellular space] + H+ [extracellular space] <=> Glycine betaine [cytosol] + H+ [cytosol]. Glycine betaine transport via proton symport, reversible, no gene assigned.
- ATP [cytosol] + H2O [cytosol] + Glycerol 3-phosphate [extracellular space] => ADP [cytosol] + Glycerol 3-phosphate [cytosol] + H+ [cytosol] + Phosphate [cytosol]. Sn-Glycerol 3-phosphate transport via ABC system (EC 3.6.3.20), encoded by (WP_075627111.1 and WP_075627112.1 and WP_075627936.1) or (WP_075625366.1 and WP_075625471.1 and WP_075625543.1 and WP_075627111.1) or (WP_075629623.1 and WP_075629624.1 and WP_075629625.1 and WP_075629626.1).
- H+ [periplasm] + Hexadecanoate (n-C16:0) [periplasm] => H+ [cytosol] + Hexadecanoate (n-C16:0) [cytosol]. Hexadecanoate transport via proton symport, encoded by WP_075627766.1.
- ATP [cytosol] + H2O [cytosol] + Hexanesulfonate [extracellular space] => ADP [cytosol] + H+ [cytosol] + Phosphate [cytosol] + Hexanesulfonate [cytosol]. Hexanesulfonate transport via ABC system, no gene assigned.
- Hg2+ [extracellular space] <=> Hg2+ [cytosol]. Mercury transport, no gene assigned.
- H+ [extracellular space] + 4-Hydroxyphenylacetate [extracellular space] <=> H+ [cytosol] + 4-Hydroxyphenylacetate [cytosol]. Ydroxyphenylacetate transport in via proton symporter, encoded by WP_075625651.1.
- ATP [cytosol] + H2O [cytosol] + L-Isoleucine [extracellular space] => ADP [cytosol] + H+ [cytosol] + L-Isoleucine [cytosol] + Phosphate [cytosol]. L-isoleucine transport via ABC system, encoded by WP_075625660.1 and WP_075625662.1 and WP_075627093.1 and WP_075629667.1 and WP_092742565.1.
- H+ [extracellular space] + Myo-Inositol [extracellular space] <=> H+ [cytosol] + Myo-Inositol [cytosol]. Inositol transport in via proton symport, no gene assigned.
- ATP [cytosol] + H2O [cytosol] + Isethionate [extracellular space] => ADP [cytosol] + H+ [cytosol] + Phosphate [cytosol] + Isethionate [cytosol]. Isethionate transport via ABC system, no gene assigned.
- ATP [cytosol] + H2O [cytosol] + L-Leucine [extracellular space] => ADP [cytosol] + H+ [cytosol] + L-Leucine [cytosol] + Phosphate [cytosol]. L-leucine transport via ABC system, encoded by WP_075625660.1 and WP_075625662.1 and WP_075627093.1 and WP_075629667.1 and WP_092742565.1.
- ATP [cytosol] + H2O [cytosol] + Laminaribiose [extracellular space] => ADP [cytosol] + H+ [cytosol] + Phosphate [cytosol] + Laminaribiose [cytosol]. Laminoribiose transport via ABC-transporter, encoded by WP_075625544.1 and WP_075626118.1 and WP_075626120.1.
- L-Lysine [cytosol] + H+ [extracellular space] => H+ [cytosol] + L-Lysine [extracellular space]. L lysine transport out via proton antiport reversible, encoded by WP_075625750.1.
- ATP [cytosol] + H2O [cytosol] + Maltose [extracellular space] => ADP [cytosol] + H+ [cytosol] + Maltose [cytosol] + Phosphate [cytosol]. Maltose transport via ABC system (EC 3.6.3.19), encoded by (WP_075625544.1 and WP_075626118.1 and WP_075626120.1) or (WP_075626120.1 and WP_075626833.1 and WP_075629903.1) or (WP_075626284.1 and WP_075629792.1 and WP_075629793.1) or (WP_075629812.1 and WP_083639302.1 and WP_092742527.1).
- ATP [cytosol] + H2O [cytosol] + Maltoheptaose [extracellular space] => ADP [cytosol] + H+ [cytosol] + Maltoheptaose [cytosol] + Phosphate [cytosol]. MALTHPabc, encoded by WP_075626284.1 and WP_075629792.1 and WP_075629793.1.
- H+ [periplasm] + L-Malate [periplasm] <=> H+ [cytosol] + L-Malate [cytosol]. Malate transport via diffusion (periplasm to cytosol), no gene assigned.
- ATP [cytosol] + H2O [cytosol] + Maltotriose [extracellular space] => ADP [cytosol] + H+ [cytosol] + Maltotriose [cytosol] + Phosphate [cytosol]. Maltotriose transport via ABC system (EC 3.6.3), encoded by WP_075625544.1 and WP_075626118.1 and WP_075626120.1.
- ATP [cytosol] + H2O [cytosol] + Mannotetraose [extracellular space] => ADP [cytosol] + H+ [cytosol] + Phosphate [cytosol] + Mannotetraose [cytosol]. Mannotetraose transport via ABC transporter, no gene assigned.
- ATP [cytosol] + H2O [cytosol] + Melibiose [extracellular space] => ADP [cytosol] + H+ [cytosol] + Melibiose [cytosol] + Phosphate [cytosol]. Melibiose transport via ABC system (import), encoded by WP_075625544.1 and WP_075626118.1 and WP_075626120.1.
- ATP [cytosol] + H2O [cytosol] + L-Methionine [extracellular space] => ADP [cytosol] + H+ [cytosol] + L-Methionine [cytosol] + Phosphate [cytosol]. L-methionine transport via ABC system, encoded by WP_075626819.1 and WP_075626820.1 and WP_083639356.1.
- Magnesium [extracellular space] => Magnesium [cytosol]. Magnesium transport in/out via permease (no H+), encoded by WP_075627164.1.
- H+ [extracellular space] + Mn2+ [extracellular space] => H+ [cytosol] + Mn2+ [cytosol]. Manganese transport in via proton symport, encoded by WP_075629498.1.
- Nitrite [cytosol] + Nitrate [extracellular space] => Nitrate [cytosol] + Nitrite [extracellular space]. Nitrate transport in via nitrite antiport, encoded by WP_083639418.1.
- H+ [periplasm] + Undecaprenyl diphosphate galactose-rhamnose-mannose-abequose-acetyl [cytosol] => H+ [cytosol] + Undecaprenyl diphosphate galactose-rhamnose-mannose-abequose-acetyl [periplasm]. O-antigen unit (O5) translocase, no gene assigned.
- Undecaprenyl diphosphate galactose-rhamnose-mannose-abequose-acetyl [periplasm] => Undecaprenyl diphosphate galactose-rhamnose-mannose-abequose-acetyl [extracellular space]. O-antigen unit (O5) translocase, no gene assigned.
- Phthiocerol dimycocerosate A (Mtb) [cytosol] => Phthiocerol dimycocerosate A (Mtb) [extracellular space]. Pdima translocase, no gene assigned.
- ATP [cytosol] + H2O [cytosol] + Phosphate [extracellular space] => ADP [cytosol] + H+ [cytosol] + 2 Phosphate [cytosol]. Phosphate transport via ABC system (EC 3.6.3.27), encoded by WP_075629517.1 or (WP_075629517.1 and WP_075629518.1 and WP_075629519.1 and WP_075629599.1).
- ATP [cytosol] + H2O [cytosol] + Putrescine [extracellular space] => ADP [cytosol] + H+ [cytosol] + Phosphate [cytosol] + Putrescine [cytosol]. Putrescine transport via ABC system (EC 3.6.3.31), encoded by (WP_075625385.1 and WP_075625403.1 and WP_075626639.1 and WP_075627999.1) or (WP_075626654.1 and WP_075628708.1 and WP_092742362.1 and WP_092742829.1) or (WP_075629336.1 and WP_075629337.1 and WP_075629573.1 and WP_092742854.1).
- Putrescine [cytosol] + Agmatine [periplasm] <=> Agmatine [cytosol] + Putrescine [periplasm]. Agmatine/putrescine antiporter (periplasm), no gene assigned.
- ATP [cytosol] + H2O [cytosol] + D-Ribose [extracellular space] => ADP [cytosol] + H+ [cytosol] + Phosphate [cytosol] + D-Ribose [cytosol]. D-ribose transport via ABC system (EC 3.6.3.17), encoded by (WP_075626284.1 and WP_075629792.1 and WP_075629793.1) or (WP_075627574.1 and WP_075627575.1 and WP_075627577.1 and WP_092742264.1).
- ATP [cytosol] + H2O [cytosol] + L-Rhamnose [extracellular space] => ADP [cytosol] + H+ [cytosol] + Phosphate [cytosol] + L-Rhamnose [cytosol]. L-rhamnose transport (ATP-dependent), encoded by WP_075625678.1 and WP_075625679.1 and WP_075625680.1 and WP_075627944.1 and WP_075627945.1.
- ATP [cytosol] + H2O [cytosol] + L-Serine [periplasm] => ADP [cytosol] + H+ [cytosol] + Phosphate [cytosol] + L-Serine [cytosol]. L-serine transport via ABC system (periplasm), encoded by WP_075629702.1 and WP_075629703.1 and WP_075629704.1 and WP_075629709.1 and WP_092742565.1.
- H+ [extracellular space] + Shikimate [extracellular space] <=> H+ [cytosol] + Shikimate [cytosol]. SKMt2, encoded by WP_075626694.1.
- H+ [extracellular space] + Sulfate [extracellular space] => H+ [cytosol] + Sulfate [cytosol]. Sulfate transport in via proton symport, encoded by WP_075627250.1 or WP_075627727.1.
- ATP [cytosol] + H2O [cytosol] + Spermidine [extracellular space] => ADP [cytosol] + H+ [cytosol] + Phosphate [cytosol] + Spermidine [cytosol]. Spermidine transport via ABC system (EC 3.6.3.31), encoded by (WP_075625385.1 and WP_075625403.1 and WP_075626639.1 and WP_075627999.1) or (WP_075626654.1 and WP_075628708.1 and WP_092742362.1 and WP_092742829.1).
- Sulfur [extracellular space] <=> Sulfur [cytosol]. Sulfur diffusion, spontaneous (no gene).
- ATP [cytosol] + H2O [cytosol] + Sucrose [periplasm] => ADP [cytosol] + H+ [cytosol] + Phosphate [cytosol] + Sucrose [cytosol]. Sucrose ABC transporter (periplasm), encoded by WP_075627114.1 and WP_075629353.1 and WP_075629354.1 and WP_075629575.1.
- ATP [cytosol] + H2O [cytosol] + Sulfoacetate [extracellular space] => ADP [cytosol] + H+ [cytosol] + Phosphate [cytosol] + Sulfoacetate [cytosol]. Sulfoacetate transport via ABC system, no gene assigned.
- ATP [cytosol] + H2O [cytosol] + Sulfate [extracellular space] => ADP [cytosol] + H+ [cytosol] + Phosphate [cytosol] + Sulfate [cytosol]. Sulfate transport via ABC system (EC 3.6.3.25), encoded by WP_075626006.1 and WP_075626007.1 and WP_075626008.1 and WP_075626555.1.
- Succinate [cytosol] + L-tartrate [extracellular space] <=> L-tartrate [cytosol] + Succinate [extracellular space]. Tartrate/succinate antiporter, encoded by WP_075625651.1.
- ATP [cytosol] + H2O [cytosol] + Trehalose [extracellular space] => ADP [cytosol] + H+ [cytosol] + Phosphate [cytosol] + Trehalose [cytosol]. Trehalose  transport via ABC system, encoded by WP_075626284.1 and WP_075629792.1 and WP_075629793.1.
- ATP [cytosol] + H2O [cytosol] + Thiosulfate [extracellular space] => ADP [cytosol] + H+ [cytosol] + Phosphate [cytosol] + Thiosulfate [cytosol]. Thiosulfate transport via ABC system (EC 3.6.3.25), encoded by (WP_075626006.1 and WP_075626007.1 and WP_075626008.1 and WP_075626555.1) or (WP_075626006.1 and WP_075626007.1 and WP_075626555.1 and WP_075627922.1).
- ATP [cytosol] + H2O [cytosol] + L-Valine [extracellular space] => ADP [cytosol] + H+ [cytosol] + Phosphate [cytosol] + L-Valine [cytosol]. L-valine transport via ABC system, encoded by WP_075625660.1 and WP_075625662.1 and WP_075627093.1 and WP_075629667.1 and WP_092742565.1.
- ATP [cytosol] + H2O [cytosol] + Xylotriose [extracellular space] => ADP [cytosol] + H+ [cytosol] + Phosphate [cytosol] + Xylotriose [cytosol]. Xylotriose ABC transport, no gene assigned.
- ATP [cytosol] + H2O [cytosol] + D-Xylose [extracellular space] => ADP [cytosol] + H+ [cytosol] + Phosphate [cytosol] + D-Xylose [cytosol]. D-xylose transport via ABC system, encoded by (WP_075626024.1 and WP_075626025.1 and WP_075626026.1) or (WP_075626284.1 and WP_075629792.1 and WP_075629793.1) or (WP_075628298.1 and WP_075628299.1 and WP_075628303.1) or (WP_075625678.1 and WP_075625679.1 and WP_075625680.1 and WP_075627944.1 and WP_075627945.1).
- ATP [cytosol] + H2O [cytosol] + Xylan (4 backbone units, 1 glcur side chain) [extracellular space] => ADP [cytosol] + H+ [cytosol] + Phosphate [cytosol] + Xylan (4 backbone units, 1 glcur side chain) [cytosol]. Oligo-xylan ABC transport, encoded by WP_075625678.1 and WP_075625679.1 and WP_075625680.1 and WP_075627944.1 and WP_075627945.1.
- ATP [cytosol] + H2O [cytosol] + Xylobiose [extracellular space] => ADP [cytosol] + H+ [cytosol] + Phosphate [cytosol] + Xylobiose [cytosol]. Xylobiose ABC transport, no gene assigned.

Genes: WP_075628173.1, WP_075625660.1, WP_075625662.1, WP_075627093.1, WP_075629667.1, WP_092742565.1, WP_075626069.1, WP_075629610.1, WP_075629763.1, WP_075629596.1, WP_083639339.1, WP_075626657.1, WP_075627495.1, WP_075628568.1, WP_075625923.1, WP_075627450.1, WP_075628548.1, WP_075625544.1, WP_075626118.1, WP_075626120.1, WP_075628549.1, WP_075628550.1, WP_075628804.1, WP_092742781.1, WP_075626284.1, WP_075629792.1, WP_075629793.1, WP_075627309.1, WP_075627310.1, WP_075627870.1, WP_075629820.1, WP_075627804.1, WP_075627805.1, WP_075627806.1, WP_083639444.1, WP_075629702.1, WP_075629703.1, WP_075629704.1, WP_075629709.1, WP_075627111.1, WP_075627112.1, WP_075627936.1, WP_075625366.1, WP_075625471.1, WP_075625543.1, WP_075629623.1, WP_075629624.1, WP_075629625.1, WP_075629626.1, WP_075627766.1, WP_075625651.1, WP_075625750.1, WP_075626833.1, WP_075629903.1, WP_075629812.1, WP_083639302.1, WP_092742527.1, WP_075626819.1, WP_075626820.1, WP_083639356.1, WP_075627164.1, WP_075629498.1, WP_083639418.1, WP_075629517.1, WP_075629518.1, WP_075629519.1, WP_075629599.1, WP_075625385.1, WP_075625403.1, WP_075626639.1, WP_075627999.1, WP_075626654.1, WP_075628708.1, WP_092742362.1, WP_092742829.1, WP_075629336.1, WP_075629337.1, WP_075629573.1, WP_092742854.1, WP_075627574.1, WP_075627575.1, WP_075627577.1, WP_092742264.1, WP_075625678.1, WP_075625679.1, WP_075625680.1, WP_075627944.1, WP_075627945.1, WP_075626694.1, WP_075627250.1, WP_075627727.1, WP_075627114.1, WP_075629353.1, WP_075629354.1, WP_075629575.1, WP_075626006.1, WP_075626007.1, WP_075626008.1, WP_075626555.1, WP_075627922.1, WP_075626024.1, WP_075626025.1, WP_075626026.1, WP_075628298.1, WP_075628299.1, WP_075628303.1